Pathway: Bacterial invasion of epithelial cells - Bos javanicus (banteng)
KEGG pathway bjv05100
Organism: Bos javanicus (banteng) (Eukaryotes > Animals > Mammals > Artiodactyla)
Derived from the reference map by orthology, which does not show that the pathway is active here.
Only part of this genome's gene assignments is listed here.
Class: Human Diseases > Infectious disease: bacterial

Interactions and regulation (reference wiring, genes placed by orthology)
- 133230354 [CDH1] activates CTNNB1.
- CTNNB1 is linked to CTNNA3/CTNNA1/CTNNA2 (relation type not given).
- CBL ubiquitinates MET.
- MET phosphorylates GAB1.
- GAB1 activates PIK3R1 group (PIK3R1, PIK3R3, PIK3R2, PIK3CD, PIK3CA, PIK3CB) and CRKL/CRK.
- PIK3R1 group activates CDC42.
- CDC42 activates WASL.
- WASL activates ACTR3B group (ACTR3B, ACTR3, ARPC5, ARPC5L, ARPC4, ARPC3, ARPC1B, ARPC1A, ARPC2, 133260422 [ARPC3], 133258512 [ARPC1A_B]).
- ACTR3B group activates ACTG1/ACTB.
- HCLS1/CTTN activates DNM3/DNM1.
- FN1 activates ITGA5/ITGB1.
- ITGA5/ITGB1 activates ILK.
- ILK phosphorylates PXN.
- PXN activates ACTG1/ACTB.
- PTK2 activates BCAR1.
- BCAR1 phosphorylates PXN.
- RHOG/133243187 [RHOG] activates ELMO1/ELMO2/ELMO3.
- RHOA activates ACTG1/ACTB.
- VCL activates ACTG1/ACTB.

Genes
- PIK3CD (133227815): phosphatidylinositol-4,5-bisphosphate 3-kinase catalytic subunit alpha/beta/delta [K00922; EC 2.7.1.153]
- PIK3CA (133246704): phosphatidylinositol-4,5-bisphosphate 3-kinase catalytic subunit alpha/beta/delta [K00922; EC 2.7.1.153]
- PIK3CB (133249688): phosphatidylinositol-4,5-bisphosphate 3-kinase catalytic subunit alpha/beta/delta [K00922; EC 2.7.1.153]
- DNM3 (133227744): dynamin 1/3 [K01528; EC 3.6.5.5]
- DNM1 (133257581): dynamin 1/3 [K01528; EC 3.6.5.5]
- CTNNB1 (133235098): catenin beta 1 [K02105]
- PIK3R1 (133233505): phosphoinositide-3-kinase regulatory subunit alpha/beta/delta [K02649]
- PIK3R3 (133244661): phosphoinositide-3-kinase regulatory subunit alpha/beta/delta [K02649]
- PIK3R2 (133250392): phosphoinositide-3-kinase regulatory subunit alpha/beta/delta [K02649]
- CDC42 (133233811): cell division control protein 42 [K04393]
- CRKL (133229190): C-crk adapter molecule crk [K04438]
- CRK (133231904): C-crk adapter molecule crk [K04438]
- RHOA (133235749): Ras homolog gene family, member A [K04513]
- CLTB (133251046): clathrin light chain B [K04645]
- CLTC (133231705): clathrin heavy chain [K04646]
- CBL (133261841): E3 ubiquitin-protein ligase CBL [K04707; EC 2.3.2.27]
- MET (133246088): proto-oncogene tyrosine-protein kinase Met [K05099; EC 2.7.10.1]
- 133230354: cadherin 1, type 1, E-cadherin [K05689]
- CTNNA3 (133240397): catenin alpha [K05691]
- CTNNA1 (133251902): catenin alpha [K05691]
- CTNNA2 (133257172): catenin alpha [K05691]
- ACTG1 (133232765): actin beta/gamma 1 [K05692]
- ACTB (133238783): actin beta/gamma 1 [K05692]
- VCL (133240645): vinculin [K05700]
- FN1 (133228549): fibronectin 1 [K05717]
- ITGB1 (133259024): integrin beta 1 [K05719]
- PTK2 (133260283): focal adhesion kinase 1 [K05725; EC 2.7.10.2]
- BCAR1 (133229961): breast cancer anti-estrogen resistance 1 [K05726]
- ARPC5 (133228089): actin related protein 2/3 complex, subunit 5 [K05754]
- ARPC5L (133256469): actin related protein 2/3 complex, subunit 5 [K05754]
- ARPC4 (133235160): actin related protein 2/3 complex, subunit 4 [K05755]
- ARPC3 (133228415): actin related protein 2/3 complex, subunit 3 [K05756]
- 133260422: actin related protein 2/3 complex, subunit 3 [K05756]
- ARPC1B (133238724): actin related protein 2/3 complex, subunit 1A/1B [K05757]
- ARPC1A (133238725): actin related protein 2/3 complex, subunit 1A/1B [K05757]
- 133258512: actin related protein 2/3 complex, subunit 1A/1B [K05757]
- ARPC2 (133228814): actin related protein 2/3 complex, subunit 2 [K05758]
- PXN (133228922): paxillin [K05760]
- HCLS1 (133239633): cortactin [K06106]
- CTTN (133241589): cortactin [K06106]
- ILK (133226708): integrin-linked kinase [K06272; EC 2.7.11.1]
- CAV1 (133246089): caveolin 1 [K06278]
- SHC1 (133239926): SHC-transforming protein 1 [K06279]
- ITGA5 (133247262): integrin alpha 5 [K06484]
- RHOG (133226790): Ras homolog gene family, member G [K07863]
- 133243187: Ras homolog gene family, member G [K07863]
- GAB1 (133228562): GRB2-associated-binding protein 1 [K09593]
- ELMO1 (133246131): engulfment and cell motility protein 1 [K12366]
- CAV2 (133246092): caveolin 2 [K12958]
- CAV3 (133235175): caveolin 3 [K12959]
- SHC2 (133251159): SHC-transforming protein 2 [K17447]
- SHC3 (133253079): SHC-transforming protein 3 [K17448]
- SHC4 (133254685): SHC-transforming protein 4 [K17449]
- ACTR3B (133246678): actin-related protein 3 [K18584]
- ACTR3 (133260979): actin-related protein 3 [K18584]
- ELMO2 (133259833): engulfment and cell motility protein 2 [K18985]
- ELMO3 (133230293): engulfment and cell motility protein 3 [K19241]
- WASL (133246366): neural Wiskott-Aldrich syndrome protein [K23612]
